# Lipid metabolism > lipid degradation > sphingolipid degradation > sphingosine kinase

Organism: Zoysia japonica ssp. nagirizaki
Source: MapMan bin assignment (PLAZA 5.0)

Genes assigned to this bin (3):
- Zjn_sc00001.1.g06770.1.sm.mkhc
- Zjn_sc00008.1.g11070.1.sm.mkhc
- Zjn_sc00009.1.g09920.1.am.mkhc

Identifier: 5.7.5.3
Parent bin: Lipid metabolism > lipid degradation > sphingolipid degradation
